Organism: Myotis myotis. Proteins placed by automatic annotation (unreviewed entries).

Member: 4-hydroxybenzoate polyprenyltransferase (EC 2.5.1.39). Genes: mMyoMyo1_020110 (A0A7J8A3I4)
  menadiol + (2E,6E,10E)-geranylgeranyl diphosphate = menaquinol-4 + diphosphate [RHEA:74083]
  all-trans-decaprenyl diphosphate + 4-hydroxybenzoate = 4-hydroxy-3-(all-trans-decaprenyl)benzoate + diphosphate [RHEA:44564]

Pathway: menaquinone biosynthesis (quinol/quinone metabolism) in Myotis myotis.
